A KEGG organism pathway
Organism: Physcomitrium patens (spreading earthmoss) (Eukaryotes > Plants > other Land plants > Mosses)
Derived from the reference map by orthology, which does not show that the pathway is active here.

[Interactions and regulation (reference wiring, genes placed by orthology)]
- 112282636 [DRS2] group (112282636 [DRS2], 112284539 [DRS2], 112284633 [DRS2], 112288705 [DRS2]) binds 112283131 [TMEM30]/112278991 [TMEM30].
- 112282636 [DRS2] group changes state to Phosphatidylserine.
- 112277391 [MAP2K1]/112287228 [MAP2K1]/112293702 [MAP2K1] phosphorylates 112284707 [ERK]/112291456 [ERK].
- 112284707 [ERK]/112291456 [ERK] indirectly induces expression of 112289016 [ATP2A].
- 112282939 [RAB5A]/112284058 [RAB5A] binds 112283849 [VPS3] group (112283849 [VPS3], 112284606 [VPS8], 112294102 [VPS8], 112277570 [VPS11], 112290883 [VPS16], 112291342 [VPS18], 112294845 [VPS33A]).
- 112287108 [DUSP2S]/112292881 [DUSP2S] inhibits 112284707 [ERK]/112291456 [ERK].
- 112273025 [PQLC2] group (112273025 [PQLC2], 112275652 [PQLC2], 112285552 [PQLC2], 112276784 [PQLC2]) changes state to L-Arginine.
- 112277570 [VPS11] group (112277570 [VPS11], 112290883 [VPS16], 112291342 [VPS18], 112294845 [VPS33A], 112287542 [VPS39], 112292481 [VPS41]) binds 112283637 [RAB7A]/112288849 [RAB7A]/112295384 [RAB7A].

[Genes]
- 112282916: sphingosine kinase 1-like isoform X1 [K04718; EC 2.7.1.91]
- 112287650: sphingosine kinase 1-like [K04718; EC 2.7.1.91]
- 112284707: mitogen-activated protein kinase 3-like isoform X1 [K04371; EC 2.7.11.24]
- 112291456: mitogen-activated protein kinase 3-like isoform X1 [K04371; EC 2.7.11.24]
- 112277391: mitogen-activated protein kinase kinase 1c [K04368; EC 2.7.12.2]
- 112287228: mitogen-activated protein kinase kinase 1a [K04368; EC 2.7.12.2]
- 112293702: mitogen-activated protein kinase kinase 1b isoform X1 [K04368; EC 2.7.12.2]
- 112289016: calcium-transporting ATPase 3, endoplasmic reticulum-type-like [K05853; EC 7.2.2.10]
- 112287108: protein-tyrosine-phosphatase IBR5-like [K04459; EC 3.1.3.16, 3.1.3.48]
- 112292881: protein-tyrosine-phosphatase IBR5-like [K04459; EC 3.1.3.16, 3.1.3.48]
- 112282636: phospholipid-transporting ATPase 1-like [K14802; EC 7.6.2.1]
- 112284539: phospholipid-transporting ATPase 3-like isoform X1 [K14802; EC 7.6.2.1]
- 112284633: phospholipid-transporting ATPase 3-like [K14802; EC 7.6.2.1]
- 112288705: phospholipid-transporting ATPase 1-like [K14802; EC 7.6.2.1]
- 112283131: ALA-interacting subunit 1-like [K26935]
- 112278991: ALA-interacting subunit 1-like [K26935]
- 112279094: rac-like GTP-binding protein 5 [K04392]
- 112288090: rac-like GTP-binding protein 5 [K04392]
- 112289166: rac-like GTP-binding protein 5 isoform X1 [K04392]
- 112291224: rac-like GTP-binding protein 5 [K04392]
- 112291264: calreticulin-like [K08057]
- 112294652: calreticulin-like isoform X1 [K08057]
- 112282939: ras-related protein RHN1-like [K07887, K07889]
- 112284058: ras-related protein RHN1-like [K07887, K07889]
- 112283849: transforming growth factor-beta receptor-associated protein 1 homolog isoform X1 [K20177]
- 112284606: vacuolar protein sorting-associated protein 8 homolog isoform X1 [K20178]
- 112294102: uncharacterized protein LOC112294102 [K20178]
- 112277570: vacuolar protein-sorting-associated protein 11 homolog [K20179]
- 112290883: protein VACUOLELESS1-like [K20180]
- 112291342: vacuolar protein sorting-associated protein 18 homolog isoform X1 [K20181]
- 112294845: vacuolar protein-sorting-associated protein 33 homolog [K20182]
- 112287542: vam6/Vps39-like protein [K20183]
- 112292481: vacuolar protein sorting-associated protein 41 homolog isoform X1 [K20184]
- 112283637: ras-related protein Rab7-like [K07897; EC 3.6.5.2]
- 112288849: ras-related protein Rab7 [K07897; EC 3.6.5.2]
- 112295384: ras-related protein Rab7-like [K07897; EC 3.6.5.2]
- 112273025: uncharacterized protein LOC112273025 [K23678]
- 112275652: uncharacterized protein LOC112275652 [K23678]
- 112285552: uncharacterized protein LOC112285552 isoform X1 [K23678]
- 112276784: uncharacterized protein LOC112276784 [K23678]
- 112282873: arginase 1, mitochondrial-like [K01476; EC 3.5.3.1]
- 112273700: cytochrome b-c1 complex subunit Rieske-4, mitochondrial-like [K00411; EC 7.1.1.8]
- 112276141: cytochrome b-c1 complex subunit Rieske-4, mitochondrial-like [K00411; EC 7.1.1.8]
- 112286142: cytochrome b-c1 complex subunit Rieske-4, mitochondrial-like [K00411; EC 7.1.1.8]
- 112289440: cytochrome b-c1 complex subunit Rieske-4, mitochondrial-like isoform X1 [K00411; EC 7.1.1.8]
- 112275660: triacylglycerol lipase 1-like isoform X1 [K01052; EC 3.1.1.13]
- 112280454: triacylglycerol lipase 1-like [K01052; EC 3.1.1.13]
- 112295515: triacylglycerol lipase 1-like isoform X1 [K01052; EC 3.1.1.13]

This pathway is Efferocytosis - Physcomitrium patens (spreading earthmoss).
KEGG pathway ppp04148
Class: Cellular Processes > Transport and catabolism
